# Protein homeostasis > proteolysis > threonine-type peptidase activities

Organism: Salvia bowleyana
Source: MapMan bin assignment (PLAZA 5.0)

Protein homeostasis > proteolysis > threonine-type peptidase activities > T3-class gamma-glutamyl transpeptidase (GGT) (3):
- SalBow6G2551
- SalBow1G6546
- SalBow1G1224

Identifier: 19.4.4
Parent bin: Protein homeostasis > proteolysis
Child terms with annotated genes: Protein homeostasis > proteolysis > threonine-type peptidase activities > T3-class gamma-glutamyl transpeptidase (GGT) (3)
